1795827.3 (emmamglass/ProbioticsAndWomensHealth): Lipopolysaccharide biosynthesis
Organism: Eikenella longinqua
19 reactions and 23 genes.
The model file names no subsystems; reactions are grouped by the subsystem or pathway that their identifiers have in BiGG, VMH, KEGG or MetaCyc, so a group may be only a fragment of its pathway.
Gene identifiers with a prefix, such as eex:EZJ17_06920, appear to be sequence matches in KEGG and can belong to other species.

1. sedoheptulose 7-phosphate isomerase, EC 5.3.1.28
   Sedoheptulose7-phosphate <-> D-Glycero-D-manno-heptose7-phosphate  (cytosol)
   Genes: eex:EZJ17_06920

2. D-glycero-D-manno-heptose 7-phosphate kinase, EC 2.7.1.167
   ATP + D-Glycero-D-manno-heptose7-phosphate <-> D-Glycero-D-manno-heptose1-7-bisphosphate + ADP + H+  (cytosol)
   Genes: eex:EZJ17_04555

3. D-Glycero-Beta-D-Manno-Heptose 1,7-Bisphosphate 7-Phosphohydrolase, EC 3.1.3.82
   H2O + D-Glycero-D-manno-heptose1-7-bisphosphate <-> Phosphate + D-Glycero-D-manno-heptose1-phosphate  (cytosol)
   Genes: ecor:SAMEA4412678_1626

4. D-glycero-D-manno-hepose 1-phosphate adenyltransferase, EC 2.7.7.70
   D-Glycero-D-manno-heptose1-phosphate + ATP -> PPi + ADP-D-glycero-D-manno-heptose  (cytosol)
   Genes: ecor:SAMEA4412678_1182

5. ADP-D-glycero-D-manno-heptose 6-epimerase, EC 5.1.3.20
   ADP-D-glycero-D-manno-heptose <-> ADP-L-glycero-D-manno-heptose  (cytosol)
   Genes: ecor:SAMEA4412678_1336

6. D-glycero-alpha-D-manno-heptose 7-phosphate aldose-ketose-isomerase, EC 5.3.1.28
   Sedoheptulose7-phosphate <-> (5R)-5-[(1R)-1-hydroxy-2-(phosphonatooxy)ethyl]-alpha-D-lyxopyranose  (cytosol)
   Genes: eex:EZJ17_06920

7. 2-Dehydro-3-deoxy-D-octonate-8-phosphate, EC 2.5.1.55, 4.1.2.16
   H2O + Phosphoenolpyruvate + D-Arabinose5-phosphate -> Phosphate + 3-Deoxy-D-manno-octulosonate8-phosphate  (cytosol)
   Genes: ecor:SAMEA4412678_0644

8. 3-Deoxy-Manno-Octulosonate-8-Phosphatase, EC 3.1.3.45
   3-Deoxy-D-manno-octulosonate8-phosphate + H2O -> KDO + Phosphate  (cytosol)
   Genes: eex:EZJ17_09205

9. CTP:3-deoxy-D-manno-octulosonate cytidylyltransferase, EC 2.7.7.38
   CTP + KDO -> CMP-KDO + PPi + H+  (cytosol)
   Genes: eex:EZJ17_04140

10. Cmp-3-Deoxy-D-Manno-Oct-2-Ulosonate:(Kdo)-Lipid Iva 3-Deoxy-D-Manno-Oct-2-Ulosonate Transferase, EC 2.4.99.13
   CMP-KDO + KDO-lipid IV(A) <-> kdo2-lipid iva + CMP + H+  (cytosol)
   Genes: eex:EZJ17_00320 or hhl:Halha_2401 or hor:Hore_18890

11. LAUROYLACYLTRAN-RXN, EC 2.3.1.-, 2.3.1.241
   kdo2-lipid iva + Dodecanoyl-ACP <-> Lauroyl-KDO2-lipid IV(A) + ACP  (cytosol)
   Genes: ecor:SAMEA4412678_0893 or ecor:SAMEA4412678_0135

12. (R)-3-Hydroxytetradecanoly-[Acyl-Carrier-Protein]:Udp-N-Acetyl-Glucosamine 3-O-(3-Hydroxytetradecanoyl)Transferase, EC 2.3.1.129
   UDP-N-acetylglucosamine + H+ + HMA <-> UDP-3-O-(beta-hydroxymyristoyl)-N-acetylglucosamine + ACP  (cytosol)
   Genes: eex:EZJ17_00885 or rua:D1823_05715

13. LpxC deacetylase, EC 3.5.1.108
   UDP-3-O-(beta-hydroxymyristoyl)-N-acetylglucosamine + H2O <-> Acetate + UDP-3-O-(beta-hydroxymyristoyl)-D-glucosamine  (cytosol)
   Genes: bhp:BHAMNSH16_10135 or eex:EZJ17_09115

14. (3R)-3-Hydroxymyristoyl-[Acyl-Carrier Protein]:Udp-3-O-[(3R)-3-Hydroxymyristoyl]-Alpha-D-Glucosamine N-Acetyltransferase, EC 2.3.1.191
   UDP-2,3-bis(3-hydroxytetradecanoyl)glucosamine + ACP <-> UDP-3-O-(beta-hydroxymyristoyl)-D-glucosamine + HMA  (cytosol)
   Genes: ecor:SAMEA4412678_1268

15. Cmp-3-Deoxy-D-Manno-Oct-2-Ulosonate:Lipid Iva 3-Deoxy-D-Manno-Oct-2-Ulosonate Transferase, EC 2.4.99.12
   Lipid IV(A) + CMP-KDO <-> KDO-lipid IV(A) + CMP + H+  (cytosol)
   Genes: eex:EZJ17_00320 or hhl:Halha_2401 or hor:Hore_18890

16. Udp-2,3-Diacylglucosamine Pyrophosphatase, EC 3.6.1.54
   H2O + UDP-2,3-bis(3-hydroxytetradecanoyl)glucosamine -> 2 H+ + UMP + Lipid X  (cytosol)
   Genes: eex:EZJ17_02280

17. Udp-2,3-Bis(3-Hydroxytetradecanoyl)Glucosamine:2,3-Bis-(3-Hydroxytetradecanoyl)-Alpha-D-Glucosaminyl-1-Phosphate 2,3-Bis(3-Hydroxytetradecanoyl)-Glucosaminyltransferase, EC 2.4.1.182
   UDP-2,3-bis(3-hydroxytetradecanoyl)glucosamine + Lipid X <-> Lipid A disaccharide + UDP  (cytosol)
   Genes: bacc:BRDCF_p905 or ecor:SAMEA4412678_0938

18. Lipid-A 4'-Kinase, EC 2.7.1.130
   ATP + Lipid A disaccharide <-> ADP + H+ + Lipid IV(A)  (cytosol)
   Genes: ecor:SAMEA4412678_1823 or vei:Veis_4893

19. D-Glycero-Alpha-D-Manno-Heptose 1,7-Bisphosphate 7-Phosphohydrolase, EC 3.1.3.83
   (5R)-5-[(1R)-1-hydroxy-2-(phosphonatooxy)ethyl]-1-O-phosphonato-alpha-D-lyxopyranose + H2O <-> 1-O-phosphonato-D-glycero-alpha-D-manno-heptopyranose + Phosphate  (cytosol)
   Genes: ecor:SAMEA4412678_1626

Genes: ecor:SAMEA4412678_1336, eex:EZJ17_09205, eex:EZJ17_00320, hhl:Halha_2401, hor:Hore_18890, eex:EZJ17_06920, bhp:BHAMNSH16_10135, eex:EZJ17_09115, ecor:SAMEA4412678_0893, ecor:SAMEA4412678_0135, bacc:BRDCF_p905, ecor:SAMEA4412678_0938, eex:EZJ17_04140, eex:EZJ17_00885, rua:D1823_05715, ecor:SAMEA4412678_1823, vei:Veis_4893, eex:EZJ17_04555, ecor:SAMEA4412678_0644, ecor:SAMEA4412678_1268, ecor:SAMEA4412678_1182, eex:EZJ17_02280, ecor:SAMEA4412678_1626